Prephenate biosynthesis in Lautropia dentalis

Class: Metabolic intermediate biosynthesis. Proteins placed by automatic annotation (unreviewed entries).

Sub-pathway: prephenate from chorismate
Step 1 of 1: chorismate mutase (EC 5.4.99.5); prephenate dehydratase (EC 4.2.1.51). Genes: pheA (EHV23_01925, A0A426FQV5)
  chorismate = prephenate [RHEA:13897]
  prephenate + H(+) = 3-phenylpyruvate + CO2 + H2O [RHEA:21648]
